Organism: Bos taurus
EC: 6.3.4.4
Copies in the complex: 2

## Reactions catalysed
Guanosine triphosphate + Inosinic acid + L-Aspartic acid <=> Guanosine diphosphate + Phosphate + Adenylsuccinic acid

## Function
Component of the purine nucleotide cycle (PNC), which interconverts IMP and AMP to regulate the nucleotide levels in various tissues, and which contributes to glycolysis and ammoniagenesis. Catalyzes the first committed step in the biosynthesis of AMP from IMP.

Enzyme or complex: Adenylosuccinate synthetase isozyme 1 (ADSSL1, UniProt A5PJR4)